Organism: Asanoa hainanensis. Proteins placed by automatic annotation (unreviewed entries).

Member: 6-carboxytetrahydropterin synthase (EC 4.1.2.50). Genes: SAMN05421812_10318 (A0A239JLR1)
  7,8-dihydroneopterin 3'-triphosphate + H2O = 6-carboxy-5,6,7,8-tetrahydropterin + triphosphate + acetaldehyde + 2 H(+) [RHEA:27966]

Pathway: 7-cyano-7-deazaguanine biosynthesis (purine metabolism) in Asanoa hainanensis.
